# Cell cycle organisation > cell cycle control > cyclin-dependent regulation > cyclin-dependent protein kinase complex > catalytic component CDKA

Organism: Aquilegia oxysepala
Source: MapMan bin assignment (PLAZA 5.0)

Genes assigned to this bin (2):
- Aqoxy4G00972
- Aqoxy7G02613

Identifier: 13.1.1.2.1
Parent bin: Cell cycle organisation > cell cycle control > cyclin-dependent regulation > cyclin-dependent protein kinase complex
